Pathway: Phenylalanine, tyrosine and tryptophan biosynthesis - Burkholderia oklahomensis EO147
KEGG pathway bok00400
Organism: Burkholderia oklahomensis EO147 (Prokaryotes > Bacteria > Betaproteobacteria > Burkholderia)
Genes are placed on KEGG's reference pathway by orthology. The organism may not use every step.
Class: Metabolism > Amino acid metabolism

## Shikimate pathway, phosphoenolpyruvate + erythrose-4P => chorismate (module M00022, complete in this genome)
1. Phosphoenolpyruvate + D-Erythrose 4-phosphate => 2-Dehydro-3-deoxy-D-arabino-heptonate 7-phosphate. Phosphoenolpyruvate + D-Erythrose 4-phosphate + H2O <=> 2-Dehydro-3-deoxy-D-arabino-heptonate 7-phosphate + Orthophosphate (R01826, EC 2.5.1.54). Catalysed by 3-deoxy-7-phosphoheptulonate synthase: DM82_1342, DM82_2511, DM82_5460.
2. 2-Dehydro-3-deoxy-D-arabino-heptonate 7-phosphate => 3-Dehydroquinate. 2-Dehydro-3-deoxy-D-arabino-heptonate 7-phosphate <=> 3-Dehydroquinate + Orthophosphate (R03083, EC 4.2.3.4). Catalysed by 3-dehydroquinate synthase: aroB (DM82_2869).
3. 3-Dehydroquinate <=> 3-Dehydroshikimate. 3-Dehydroquinate <=> 3-Dehydroshikimate + H2O (R03084, EC 4.2.1.10). Catalysed by 3-dehydroquinate dehydratase II: aroQ (DM82_4415), aroQ (DM82_2646).
4. 3-Dehydroshikimate <=> Shikimate. Shikimate + NADP+ <=> 3-Dehydroshikimate + NADPH + H+ (R02413, EC 1.1.1.25). Catalysed by shikimate dehydrogenase: aroE (DM82_2639).
5. Shikimate => Shikimate 3-phosphate. ATP + Shikimate <=> ADP + Shikimate 3-phosphate (R02412, EC 2.7.1.71). Catalysed by shikimate kinase: DM82_2870.
6. Shikimate 3-phosphate <=> 5-O-(1-Carboxyvinyl)-3-phosphoshikimate. Phosphoenolpyruvate + Shikimate 3-phosphate <=> Orthophosphate + 5-O-(1-Carboxyvinyl)-3-phosphoshikimate (R03460, EC 2.5.1.19). Catalysed by 3-phosphoshikimate 1-carboxyvinyltransferase: DM82_113, DM82_114, aroA (DM82_2142).
7. 5-O-(1-Carboxyvinyl)-3-phosphoshikimate => Chorismate. 5-O-(1-Carboxyvinyl)-3-phosphoshikimate <=> Chorismate + Orthophosphate (R01714, EC 4.2.3.5). Catalysed by chorismate synthase: aroC (DM82_981).

## Tryptophan biosynthesis, chorismate => tryptophan (module M00023, complete in this genome)
1. Chorismate => Anthranilate. Chorismate + Ammonia <=> Anthranilate + Pyruvate + H2O (R00985, EC 4.1.3.27). Catalysed by anthranilate synthase component I: trpE (DM82_2728); anthranilate synthase component II: DM82_2729. Alternatively: Chorismate + L-Glutamine <=> Anthranilate + Pyruvate + L-Glutamate (R00986, EC 4.1.3.27). Catalysed by anthranilate synthase component I: trpE; anthranilate synthase component II: DM82_2729.
2. Anthranilate <=> N-(5-Phospho-D-ribosyl)anthranilate. N-(5-Phospho-D-ribosyl)anthranilate + Diphosphate <=> Anthranilate + 5-Phospho-alpha-D-ribose 1-diphosphate (R01073, EC 2.4.2.18). Catalysed by anthranilate phosphoribosyltransferase: trpD (DM82_2730).
3. N-(5-Phospho-D-ribosyl)anthranilate <=> 1-(2-Carboxyphenylamino)-1-deoxy-D-ribulose 5-phosphate (R03509, EC 5.3.1.24). Catalysed by phosphoribosylanthranilate isomerase: DM82_5949.
4. 1-(2-Carboxyphenylamino)-1-deoxy-D-ribulose 5-phosphate <=> Indoleglycerol phosphate. 1-(2-Carboxyphenylamino)-1-deoxy-D-ribulose 5-phosphate <=> Indoleglycerol phosphate + CO2 + H2O (R03508, EC 4.1.1.48). Catalysed by indole-3-glycerol phosphate synthase: DM82_2731.
5. Indoleglycerol phosphate <=> L-Tryptophan. L-Serine + Indoleglycerol phosphate <=> L-Tryptophan + D-Glyceraldehyde 3-phosphate + H2O (R02722, EC 4.2.1.20). Catalysed by tryptophan synthase alpha chain: trpA (DM82_5946); tryptophan synthase beta chain: trpB (DM82_5948).

## Phenylalanine biosynthesis, chorismate => phenylpyruvate => phenylalanine (module M00024, complete in this genome)
1. Chorismate <=> Prephenate (R01715, EC 5.4.99.5). Catalysed by chorismate mutase: DM82_2196; chorismate mutase / prephenate dehydratase: pheA (DM82_2143).
2. Prephenate => Phenylpyruvate. Prephenate <=> Phenylpyruvate + H2O + CO2 (R01373, EC 4.2.1.51, 4.2.1.91). Catalysed by cyclohexadienyl dehydratase: DM82_3117; chorismate mutase / prephenate dehydratase: pheA.
3. Phenylpyruvate <=> L-Phenylalanine. L-Phenylalanine + 2-Oxoglutarate <=> Phenylpyruvate + L-Glutamate (R00694, EC 2.6.1.57, 2.6.1.9). Catalysed by histidinol-phosphate aminotransferase: DM82_859, hisC (DM82_2837), DM82_5249, hisC (DM82_3733); aromatic-amino-acid transaminase: tyrB (DM82_4106), DM82_4454, DM82_4930.

## Further reactions
* 3-(4-Hydroxyphenyl)pyruvate <=> L-Tyrosine. L-Tyrosine + 2-Oxoglutarate <=> 3-(4-Hydroxyphenyl)pyruvate + L-Glutamate (R00734, EC 2.6.1.57, 2.6.1.9). Catalysed by histidinol-phosphate aminotransferase: DM82_859, hisC, DM82_5249; aromatic-amino-acid transaminase: tyrB, DM82_4454, DM82_4930.
* Prephenate => L-Arogenate. Oxaloacetate + L-Arogenate <=> L-Aspartate + Prephenate (R01731, EC 2.6.1.57). Catalysed by aromatic-amino-acid transaminase: tyrB, DM82_4454, DM82_4930.
* L-Arogenate => L-Phenylalanine. L-Arogenate <=> L-Phenylalanine + H2O + CO2 (R00691, EC 4.2.1.51, 4.2.1.91). Catalysed by cyclohexadienyl dehydratase: DM82_3117; chorismate mutase / prephenate dehydratase: pheA.
* 3-Dehydroshikimate => 3,4-Dihydroxybenzoate. 3-Dehydroshikimate <=> 3,4-Dihydroxybenzoate + H2O (R01627, EC 4.2.1.118). Catalysed by 3-dehydroshikimate dehydratase: DM82_4414.
* Shikimate <=> 3-Dehydroshikimate. Shikimate + NAD+ <=> 3-Dehydroshikimate + NADH + H+ (R06847, EC 1.1.1.24). Catalysed by quinate/shikimate dehydrogenase (NAD+): DM82_4416.
* Indoleglycerol phosphate <=> Indole. Indoleglycerol phosphate <=> Indole + D-Glyceraldehyde 3-phosphate (R02340, EC 4.2.1.20). Catalysed by tryptophan synthase alpha chain: trpA; tryptophan synthase beta chain: trpB.
* Indole => L-Tryptophan. L-Serine + Indole <=> L-Tryptophan + H2O (R00674, EC 4.2.1.20). Catalysed by tryptophan synthase alpha chain: trpA; tryptophan synthase beta chain: trpB.
* L-Phenylalanine => L-Tyrosine. Tetrahydrobiopterin + L-Phenylalanine + Oxygen <=> Dihydrobiopterin + L-Tyrosine + H2O (R01795, EC 1.14.16.1). Catalysed by phenylalanine-4-hydroxylase: phhA (DM82_3149).
* Quinate <=> 3-Dehydroquinate. Quinate + NAD+ <=> 3-Dehydroquinate + NADH + H+ (R01872, EC 1.1.1.24). Catalysed by quinate/shikimate dehydrogenase (NAD+): DM82_4416.

## Modules complete in this genome
* Shikimate pathway, phosphoenolpyruvate + erythrose-4P => chorismate (M00022)
* Tryptophan biosynthesis, chorismate => tryptophan (M00023)
* Phenylalanine biosynthesis, chorismate => phenylpyruvate => phenylalanine (M00024)
